Organism: Ceratophyllum demersum
Source: MapMan bin assignment (PLAZA 5.0)

Genes assigned to this bin (1):
- CDE10G0029

MapMan bin: Secondary metabolism > terpenoids > carotenoid biosynthesis > xanthophylls > zeaxanthin epoxidase (ZEP)
Identifier: 9.1.6.2.3
Parent bin: Secondary metabolism > terpenoids > carotenoid biosynthesis > xanthophylls
